Organism: Nitrosomonas europaea ATCC 19718, genome GCF_000009145.1 (Betaproteobacteria); 10 of 46 orthologous groups of one pathway present.

- Cas3, CRISPR-Cas type I system-associated endonuclease/helicase Cas3 (COG1203): ALW85_RS04365 (WP_198407861.1, 661 aa)
- Csm5, CRISPR-Cas system type III CSM-effector complex subunit Csm5, RAMP superfamily Cas7 group (COG1332): ALW85_RS00640 (WP_011110771.1, 580 aa)
- Csm3, CRISPR-Cas system type III CSM-effector complex subunit Csm3, RAMP superfamily Cas7 group (COG1337): ALW85_RS00650 (WP_011110773.1, 238 aa)
- Cas2, CRISPR/Cas system-associated endoribonuclease Cas2 (COG1343): ALW85_RS00600 (WP_041356917.1, 94 aa), ALW85_RS00610 (WP_041356287.1, 92 aa), ALW85_RS04425 (WP_011111456.1, 96 aa)
- Cas10, CRISPR/Cas system-associated protein Cas10, large subunit of type III CRISPR-Cas systems, contains HD superfamily nuclease domain (COG1353): ALW85_RS00660 (WP_011110775.1, 850 aa)
- Csm2, CRISPR-Cas system type III CSM-effector complex small subunit Csm2 (COG1421): ALW85_RS00655 (WP_011110774.1, 128 aa)
- Cas1, CRISPR-Cas system-associated integrase Cas1 (COG1518): ALW85_RS00605 (WP_011110763.1, 327 aa), ALW85_RS04420 (WP_074671134.1, 199 aa)
- Csm4, CRISPR-Cas system type III CSM-effector complex subunit Csm4, RAMP superfamily Cas5 group (COG1567): ALW85_RS00645 (WP_011110772.1, 316 aa)
- Csa3, CRISPR-associated protein Csa3, CARF domain (COG3415): ALW85_RS08125 (WP_011112121.1, 119 aa), ALW85_RS14285 (WP_050731224.1, 79 aa)
- Cas6a, CRISPR/Cas system endoribonuclease Cas6, RAMP superfamily (COG5551): ALW85_RS00630 (WP_011110769.1, 318 aa)
Not found in this genome: Cmr4 (COG1336), Cmr1 (COG1367), Cas4 (COG1468), Csx1 (COG1517), Cas6 (COG1583), Cmr6 (COG1604), Cas5 (COG1688), Cmr3 (COG1769), Cas7 (COG1857), Cas3 (COG2254), Cmr5 (COG3337), Cas9 (COG3513), Cas7 (COG3649), Csm6 (COG4006), Cas4 (COG4343), Cas10d (COG5930), Cas12a (COG5931), Cas3f (COG5932), Cas5f (COG5933), Cas6e (COG5934), Cas6f (COG5935), Cas7f (COG5936), Cas8a4 (COG5937), Cas8b1 (COG5938), Cas8b2 (COG5939), Cas8b3 (COG5940), Cas8c (COG5941), Cas8e (COG5942), Cas8f (COG5943), Cas8g1 (COG5944), Csb1gr7 (COG5945), Csb5gr5 (COG5946), Csc1gr5 (COG5947), Csc2gr7 (COG5948), Cse2gr11 (COG5949), Csx10gr5 (COG5950)

Pathway or system: CRISPR-Cas system.
